Organism: Spirodela polyrhiza
Source: MapMan bin assignment (PLAZA 5.0)

Genes assigned to this bin (2):
- Spipo6G0000700
- Spipo6G0045800

MapMan bin: Protein homeostasis > ubiquitin-proteasome system > ubiquitin-fold protein conjugation > Cullin-based ubiquitylation complexes > SKP1-CUL1-FBX (SCF) E3 ubiquitin ligase complexes > scaffold component CUL1/CUL2
Identifier: 19.2.2.8.1.1
Parent bin: Protein homeostasis > ubiquitin-proteasome system > ubiquitin-fold protein conjugation > Cullin-based ubiquitylation complexes > SKP1-CUL1-FBX (SCF) E3 ubiquitin ligase complexes
